One subsystem of EMBL GEMs Bifidobacterium reuteri DSM 23975, a genome-scale metabolic model of Bifidobacterium reuteri DSM 23975: 51 reactions and 36 genes.
The model file names no subsystems; reactions are grouped by the subsystem or pathway that their identifiers have in BiGG, VMH, KEGG or MetaCyc, so a group may be only a fragment of its pathway.

reaction | equation | compartment | EC | gene rule | PMID
2-Acyl-sn-glycero-3-phosphatidate (n-C16:0) transporter via facilitated diffusion (periplasm) | 2-hexadecanoyl-sn-glycerol 3-phosphate [periplasm] => 2-hexadecanoyl-sn-glycerol 3-phosphate [cytosol] | several | - | - | -
2-Acyl-sn-glycero-3-phosphoethanolamine (n-C12:0) transporter via facilitated diffusion (periplasm) | 2-Acyl-sn-glycero-3-phosphoethanolamine (n-C12:0) [periplasm] => 2-Acyl-sn-glycero-3-phosphoethanolamine (n-C12:0) [cytosol] | several | - | - | -
2-Acyl-sn-glycero-3-phosphoethanolamine (n-C14:0) transporter via facilitated diffusion (periplasm) | 2-Acyl-sn-glycero-3-phosphoethanolamine (n-C14:0) [periplasm] => 2-Acyl-sn-glycero-3-phosphoethanolamine (n-C14:0) [cytosol] | several | - | - | -
2-Acyl-sn-glycero-3-phosphoethanolamine (n-C16:0) transporter via facilitated diffusion (periplasm) | 2-Acyl-sn-glycero-3-phosphoethanolamine (n-C16:0) [periplasm] => 2-Acyl-sn-glycero-3-phosphoethanolamine (n-C16:0) [cytosol] | several | - | - | -
2-Acyl-sn-glycero-3-phosphoethanolamine (n-C16:1) transporter via facilitated diffusion (periplasm) | 2-Acyl-sn-glycero-3-phosphoethanolamine (n-C16:1) [periplasm] => 2-Acyl-sn-glycero-3-phosphoethanolamine (n-C16:1) [cytosol] | several | - | - | -
2-Acyl-sn-glycero-3-phosphoethanolamine (n-C18:0) transporter via facilitated diffusion (periplasm) | 2-Acyl-sn-glycero-3-phosphoethanolamine (n-C18:0) [periplasm] => 2-Acyl-sn-glycero-3-phosphoethanolamine (n-C18:0) [cytosol] | several | - | - | -
2-Acyl-sn-glycero-3-phosphoethanolamine (n-C18:1) transporter via facilitated diffusion (periplasm) | 2-Acyl-sn-glycero-3-phosphoethanolamine (n-C18:1) [periplasm] => 2-Acyl-sn-glycero-3-phosphoethanolamine (n-C18:1) [cytosol] | several | - | - | -
4 hydroxyphenylacetate transport in via proton symport periplasm | H+ [periplasm] + 4-Hydroxyphenylacetate [periplasm] => H+ [cytosol] + 4-Hydroxyphenylacetate [cytosol] | several | - | WP_044090187.1 | -
4-hydroxy-L-threonine transport | H+ [periplasm] + 4-Hydroxy-L-threonine [periplasm] <=> 4-Hydroxy-L-threonine [cytosol] + H+ [cytosol] | several | - | - | -
Adenine transport via proton symport (reversible) (periplasm) | Adenine [periplasm] + H+ [periplasm] <=> Adenine [cytosol] + H+ [cytosol] | several | - | WP_044089146.1 | -
L-cysteine uptake via ABC system (periplasm) | ATP [cytosol] + H2O [cytosol] + L-Cysteine [periplasm] => ADP [cytosol] + L-Cysteine [cytosol] + H+ [cytosol] + Phosphate [cytosol] | several | 3.6.3.21 | WP_044089073.1 and WP_044090037.1 and WP_044090126.1 | -
D-arabinose transport via proton antiport (periplasm) | H+ [periplasm] + D Arabinose [cytosol] => H+ [cytosol] + D Arabinose [periplasm] | several | - | WP_044088964.1 or WP_081886597.1 | -
Deoxy D ribose transport via proton symport periplasm | H+ [periplasm] + Deoxyribose [periplasm] <=> H+ [cytosol] + Deoxyribose [cytosol] | several | - | WP_044095858.1 | -
Iron (II) transport via ABC system (GTP) (periplasm) | GTP [cytosol] + H2O [cytosol] + Fe2+ [periplasm] => Fe2+ [cytosol] + GDP [cytosol] + H+ [cytosol] + Phosphate [cytosol] | several | - | WP_044088344.1 | -
Iron (III) transport via ABC system (GTP) (periplasm) | GTP [cytosol] + H2O [cytosol] + Fe3+ [periplasm] => Fe3+ [cytosol] + GDP [cytosol] + H+ [cytosol] + Phosphate [cytosol] | several | - | WP_044088344.1 | -
D-galactose transport via ABC system (periplasm) | ATP [cytosol] + H2O [cytosol] + D-Galactose [periplasm] => ADP [cytosol] + D-Galactose [cytosol] + H+ [cytosol] + Phosphate [cytosol] | several | 3.6.3.17 | (WP_044088638.1 and WP_044088639.1 and WP_044088640.1 and WP_044088641.1) or (WP_044088638.1 and WP_044088639.1 and WP_044088641.1 and WP_044090439.1) | -
D-galactose transport in via proton symport (periplasm) | D-Galactose [periplasm] + H+ [periplasm] => D-Galactose [cytosol] + H+ [cytosol] | several | - | WP_052382074.1 | -
D-gluconate transport via proton symport, reversible (periplasm) | D-Gluconate [periplasm] + H+ [periplasm] <=> D-Gluconate [cytosol] + H+ [cytosol] | several | - | WP_044089241.1 | -
D-glucose transport in via proton symport (periplasm) | D-Glucose [periplasm] + H+ [periplasm] => D-Glucose [cytosol] + H+ [cytosol] | several | - | WP_052382074.1 or WP_081886455.1 | -
H2O transport via diffusion (periplasm) | H2O [periplasm] <=> H2O [cytosol] | several | - | WP_044088200.1 (can also be spontaneous) | -
H2s transport (periplasm) | Hydrogen sulfide [cytosol] => Hydrogen sulfide [periplasm] | several | - | none (spontaneous) | -
L-histidine reversible transport via proton symport (periplasm) | H+ [periplasm] + L-Histidine [periplasm] <=> H+ [cytosol] + L-Histidine [cytosol] | several | - | WP_044090573.1 | -
L-isoleucine reversible transport via proton symport (periplasm) | H+ [periplasm] + L-Isoleucine [periplasm] <=> H+ [cytosol] + L-Isoleucine [cytosol] | several | - | WP_081886516.1 | -
Lactose transport via proton aniport (periplasm) | Lactose [cytosol] + H+ [periplasm] => H+ [cytosol] + Lactose [periplasm] | several | - | WP_044088760.1 or WP_044088964.1 | -
L-leucine reversible transport via proton symport (periplasm) | H+ [periplasm] + L-Leucine [periplasm] <=> H+ [cytosol] + L-Leucine [cytosol] | several | - | WP_081886516.1 | -
L-lysine transport out via proton antiport (cytoplasm to periplasm) | L-Lysine [cytosol] + H+ [periplasm] => H+ [cytosol] + L-Lysine [periplasm] | several | - | WP_044089192.1 | -
S-methylmethionine permease (periplasm) | H+ [periplasm] + S-Methyl-L-methionine [periplasm] => H+ [cytosol] + S-Methyl-L-methionine [cytosol] | several | - | WP_044090223.1 | -
Manganese (Mn+2) transport in via proton symport (periplasm) | H+ [periplasm] + Mn2+ [periplasm] => H+ [cytosol] + Mn2+ [cytosol] | several | - | WP_081886627.1 | -
Phosphatidate transport via ABC system (n-C16:0, periplasm) | ATP [cytosol] + H2O [cytosol] + 1,2-dihexadecanoyl-sn-glycerol 3-phosphate [cytosol] => ADP [cytosol] + H+ [cytosol] + Phosphate [cytosol] + 1,2-dihexadecanoyl-sn-glycerol 3-phosphate [periplasm] | several | - | WP_044090445.1 | -
Phosphatidylethanolamine transport via ABC system (n-C12:0, periplasm) | ATP [cytosol] + H2O [cytosol] + Phosphatidylethanolamine (didodecanoyl, n-C12:0) [cytosol] => ADP [cytosol] + H+ [cytosol] + Phosphate [cytosol] + Phosphatidylethanolamine (didodecanoyl, n-C12:0) [periplasm] | several | - | WP_044090445.1 or WP_044090631.1 | -
Phosphatidylethanolamine transport via ABC system (n-C14:0, periplasm) | ATP [cytosol] + H2O [cytosol] + Phosphatidylethanolamine (ditetradecanoyl, n-C14:0) [cytosol] => ADP [cytosol] + H+ [cytosol] + Phosphate [cytosol] + Phosphatidylethanolamine (ditetradecanoyl, n-C14:0) [periplasm] | several | - | WP_044090445.1 | -
Phosphatidylethanolamine transport via ABC system (n-C16:0, periplasm) | ATP [cytosol] + H2O [cytosol] + Phosphatidylethanolamine (dihexadecanoyl, n-C16:0) [cytosol] => ADP [cytosol] + H+ [cytosol] + Phosphate [cytosol] + Phosphatidylethanolamine (dihexadecanoyl, n-C16:0) [periplasm] | several | - | WP_044090445.1 or WP_044090631.1 | -
Phosphatidylethanolamine transport via ABC system (n-C16:1, periplasm) | ATP [cytosol] + H2O [cytosol] + Phosphatidylethanolamine (dihexadec-9enoyl, n-C16:1) [cytosol] => ADP [cytosol] + H+ [cytosol] + Phosphate [cytosol] + Phosphatidylethanolamine (dihexadec-9enoyl, n-C16:1) [periplasm] | several | - | WP_044090445.1 or WP_044090631.1 | -
Phosphatidylethanolamine transport via ABC system (n-C18:0, periplasm) | ATP [cytosol] + H2O [cytosol] + Phosphatidylethanolamine (dioctadecanoyl, n-C18:0) [cytosol] => ADP [cytosol] + H+ [cytosol] + Phosphate [cytosol] + Phosphatidylethanolamine (dioctadecanoyl, n-C18:0) [periplasm] | several | - | WP_044090445.1 or WP_044090631.1 | -
Phosphatidylethanolamine transport via ABC system (n-C18:1, periplasm) | ATP [cytosol] + H2O [cytosol] + Phosphatidylethanolamine (dioctadec-11-enoyl, n-C18:1) [cytosol] => ADP [cytosol] + H+ [cytosol] + Phosphate [cytosol] + Phosphatidylethanolamine (dioctadec-11-enoyl, n-C18:1) [periplasm] | several | - | WP_044090445.1 or WP_044090631.1 | -
L-phenylalanine reversible transport via proton symport (periplasm) | H+ [periplasm] + L-Phenylalanine [periplasm] <=> H+ [cytosol] + L-Phenylalanine [cytosol] | several | - | WP_044089503.1 or WP_044090573.1 | -
Na+/Propionate symporter (periplasm) | Sodium [periplasm] + Propionate (n-C3:0) [periplasm] => Sodium [cytosol] + Propionate (n-C3:0) [cytosol] | several | - | WP_044090681.1 | -
L-proline reversible transport via proton symport (periplasm) | H+ [periplasm] + L-Proline [periplasm] <=> H+ [cytosol] + L-Proline [cytosol] | several | - | - | -
Na+/Proline-L symporter (periplasm) | Sodium [periplasm] + L-Proline [periplasm] => Sodium [cytosol] + L-Proline [cytosol] | several | - | WP_044090681.1 | -
D-ribose transport via ABC system (periplasm) | ATP [cytosol] + H2O [cytosol] + D-Ribose [periplasm] => ADP [cytosol] + H+ [cytosol] + Phosphate [cytosol] + D-Ribose [cytosol] | several | 3.6.3.17 | WP_044090439.1 or (WP_044088638.1 and WP_044088639.1 and WP_044088640.1 and WP_044088641.1) or (WP_044088638.1 and WP_044088639.1 and WP_044088641.1 and WP_044090439.1) | -
L-tryptophan reversible transport via proton symport (periplasm) | H+ [periplasm] + L-Tryptophan [periplasm] <=> H+ [cytosol] + L-Tryptophan [cytosol] | several | - | WP_044089503.1 or WP_044090573.1 | -
L-tyrosine reversible transport via proton symport (periplasm) | H+ [periplasm] + L-Tyrosine [periplasm] <=> H+ [cytosol] + L-Tyrosine [cytosol] | several | - | WP_044089503.1 or WP_044090573.1 | -
Uracil transport in via proton symport (periplasm) | H+ [periplasm] + Uracil [periplasm] => H+ [cytosol] + Uracil [cytosol] | several | - | WP_044088392.1 | -
L-valine reversible transport via proton symport (periplasm) | H+ [periplasm] + L-Valine [periplasm] <=> H+ [cytosol] + L-Valine [cytosol] | several | - | WP_081886516.1 | -
D-xylose transport in via proton symport (periplasm) | H+ [periplasm] + D-Xylose [periplasm] => H+ [cytosol] + D-Xylose [cytosol] | several | - | WP_044089282.1 or WP_044089628.1 | -
L-arabinose transport via proton symport (periplasm) | L-Arabinose [periplasm] + H+ [periplasm] <=> L-Arabinose [cytosol] + H+ [cytosol] | several | - | WP_052382074.1 | -
L-arabinose transport via proton antiport (periplasm) | L-Arabinose [cytosol] + H+ [periplasm] => H+ [cytosol] + L-Arabinose [periplasm] | several | - | WP_044088760.1 or WP_044088964.1 | -
Glutathione export via ABC system (cytoplasm to periplasm) | ATP [cytosol] + Reduced glutathione [cytosol] + H2O [cytosol] => ADP [cytosol] + H+ [cytosol] + Phosphate [cytosol] + Reduced glutathione [periplasm] | several | - | - | -
Reduced glutathione via ABC system (periplasm) | ATP [cytosol] + H2O [cytosol] + Reduced glutathione [periplasm] => ADP [cytosol] + Reduced glutathione [cytosol] + H+ [cytosol] + Phosphate [cytosol] | several | - | WP_044088838.1 and WP_044088839.1 and WP_044089553.1 and WP_044090032.1 | -
Melibiose transport in via symport (periplasm) | H+ [periplasm] + Melibiose [periplasm] => H+ [cytosol] + Melibiose [cytosol] | several | - | WP_044088982.1 | -
Melibiose transport in via antiport (periplasm) | Melibiose [cytosol] + H+ [periplasm] => H+ [cytosol] + Melibiose [periplasm] | several | - | WP_044088760.1 or WP_044088964.1 | -

Subsystem: Transport, Inner Membrane